# Aminoacyl-tRNA biosynthesis - Caenorhabditis elegans (nematode) (part 2 of 2)
KEGG pathway cel00970
Organism: Caenorhabditis elegans (nematode) (Eukaryotes > Animals > other Ecdysozoa > Nematodes)
Genes are placed on KEGG's reference pathway by orthology. The organism may not use every step.

Other genes on the map
* F52E10.9 (CELE_F52E10.9): Unclassified non-coding RNA F52E10.9 [K14224]
* F52E10.t1 (CELE_F52E10.T1): tRNA Glu [K14224]
* F52E10.t2 (CELE_F52E10.T2): tRNA Glu [K14224]
* F52E10.t3 (CELE_F52E10.T3): tRNA Glu [K14224]
* F52E10.t4 (CELE_F52E10.T4): tRNA Glu [K14224]
* F52E10.t5 (CELE_F52E10.T5): tRNA Glu [K14224]
* F52H2.10 (CELE_F52H2.10): Unclassified non-coding RNA F52H2.10 [K14220]
* F52H2.t1 (CELE_F52H2.T1): tRNA Asp [K14221]
* F52H2.t2 (CELE_F52H2.T2): tRNA Asn [K14220]
* F53B6.11 (CELE_F53B6.11): Unclassified non-coding RNA F53B6.11 [K14229]
* F53B6.t1 (CELE_F53B6.T1): tRNA-Lys [K14229]
* F53F8.10 (CELE_F53F8.10): Unclassified non-coding RNA F53F8.10 [K14222]
* F53F8.t1 (CELE_F53F8.T1): tRNA Cys [K14222]
* F54F7.12 (CELE_F54F7.12): Unclassified non-coding RNA F54F7.12 [K14223]
* F54F7.13 (CELE_F54F7.13): Unclassified non-coding RNA F54F7.13 [K14223]
* F54F7.t1 (CELE_F54F7.T1): tRNA-Gln [K14223]
* F54F7.t2 (CELE_F54F7.T2): tRNA Gln [K14223]
* F55F3.6 (CELE_F55F3.6): Unclassified non-coding RNA F55F3.6 [K14229]
* F55F3.8 (CELE_F55F3.8): Unclassified non-coding RNA F55F3.8 [K14229]
* CELE_F55F3.T1
* CELE_F55F3.T2
* F55G7.6 (CELE_F55G7.6): Unclassified non-coding RNA F55G7.6 [K14234]
* CELE_F55G7.T1
* CELE_F55G7.T2
* CELE_F56C3.T1
* F56F10.10 (CELE_F56F10.10): Unclassified non-coding RNA F56F10.10 [K14236]
* F56F10.t1 (CELE_F56F10.T1): tRNA Tyr [K14236]
* CELE_F56F3.T1
* F56F4.10 (CELE_F56F4.10): Unclassified non-coding RNA F56F4.10 [K14236]
* F56F4.11 (CELE_F56F4.11): Unclassified non-coding RNA F56F4.11 [K14229]
* F56F4.t1 (CELE_F56F4.T1): tRNA Tyr [K14236]
* CELE_F56F4.T2
* F57F5.7 (CELE_F57F5.7): Unclassified non-coding RNA F57F5.7 [K14227]
* F57F5.t1 (CELE_F57F5.T1): tRNA Ile [K14227]
* F57G8.12 (CELE_F57G8.12): Unclassified non-coding RNA F57G8.12 [K14220]
* F57G8.13 (CELE_F57G8.13): Unclassified non-coding RNA F57G8.13 [K14220]
* F57G8.t1 (CELE_F57G8.T1): tRNA Asn [K14220]
* F57G8.t2 (CELE_F57G8.T2): tRNA Asn [K14220]
* F57G8.t3 (CELE_F57G8.T3): tRNA Asn [K14220]
* F57G8.t4 (CELE_F57G8.T4): tRNA Asn [K14220]
* CELE_F58D5.T1
* F59C12.11 (CELE_F59C12.11): Unclassified non-coding RNA F59C12.11 [K14237]
* F59C12.7 (CELE_F59C12.7): Unclassified non-coding RNA F59C12.7 [K14221]
* F59C12.9 (CELE_F59C12.9): Unclassified non-coding RNA F59C12.9 [K14237]
* F59C12.t2 (CELE_F59C12.T2): tRNA Asp [K14221]
* H06A10.3 (CELE_H06A10.3): Unclassified non-coding RNA H06A10.3 [K14232]
* H06A10.t1 (CELE_H06A10.T1): tRNA-Pro [K14232]
* H08J11.11 (CELE_H08J11.11): Unclassified non-coding RNA H08J11.11 [K14223]
* H08J11.13 (CELE_H08J11.13): Unclassified non-coding RNA H08J11.13 [K14223]
* H08J11.5 (CELE_H08J11.5): Unclassified non-coding RNA H08J11.5 [K14223]
* H08J11.6 (CELE_H08J11.6): Unclassified non-coding RNA H08J11.6 [K14223]
* H08J11.7 (CELE_H08J11.7): Unclassified non-coding RNA H08J11.7 [K14223]
* H08J11.t1 (CELE_H08J11.T1): tRNA-Gln [K14223]
* H08J11.t2 (CELE_H08J11.T2): tRNA Gln [K14223]
* H08J11.t3 (CELE_H08J11.T3): tRNA Gln [K14223]
* H08J11.t4 (CELE_H08J11.T4): tRNA Gln [K14223]
* H08J11.t5 (CELE_H08J11.T5): tRNA Gln [K14223]
* H35N09.3 (CELE_H35N09.3): Unclassified non-coding RNA H35N09.3 [K14223]
* H35N09.4 (CELE_H35N09.4): Unclassified non-coding RNA H35N09.4 [K14223]
* H35N09.t1 (CELE_H35N09.T1): tRNA Gln [K14223]
* H35N09.t2 (CELE_H35N09.T2): tRNA-Gln [K14223]
* K01A11.6 (CELE_K01A11.6): Unclassified non-coding RNA K01A11.6 [K14229]
* CELE_K01A11.T1
* K01A12.5 (CELE_K01A12.5): Unclassified non-coding RNA K01A12.5 [K14222]
* K01A12.9 (CELE_K01A12.9): Unclassified non-coding RNA K01A12.9 [K14219]
* CELE_K01A12.T1
* K01A12.t2 (CELE_K01A12.T2): tRNA Cys [K14222]
* CELE_K01A12.T3
* K01A12.t4 (CELE_K01A12.T4): tRNA Cys [K14222]
* K01A12.t5 (CELE_K01A12.T5): tRNA Cys [K14222]
* K02A4.4 (CELE_K02A4.4): Unclassified non-coding RNA K02A4.4 [K14218]
* K02A4.9 (CELE_K02A4.9): Unclassified non-coding RNA K02A4.9 [K14233]
* CELE_K02A4.T1
* CELE_K02A4.T2
* K02B12.11 (CELE_K02B12.11): Unclassified non-coding RNA K02B12.11 [K14224]
* K02B12.t1 (CELE_K02B12.T1): tRNA Glu [K14224]
* K02D7.8 (CELE_K02D7.8): Unclassified non-coding RNA K02D7.8 [K14221]
* K02D7.t1 (CELE_K02D7.T1): tRNA Asp [K14221]
* K02E11.t1 (CELE_K02E11.T1): tRNA-Gln [K14223]
* K02E2.15 (CELE_K02E2.15): Unclassified non-coding RNA K02E2.15 [K14220]
* K02E2.t1 (CELE_K02E2.T1): tRNA Asn [K14220]
* K03E6.8 (CELE_K03E6.8): Unclassified non-coding RNA K03E6.8 [K14219]
* K03F8.3 (CELE_K03F8.3): Unclassified non-coding RNA K03F8.3 [K14233]
* CELE_K03F8.T1
* K03H6.t1 (CELE_K03H6.T1): tRNA Asp [K14221]
* CELE_K04A8.T2
* K04A8.t3 (CELE_K04A8.T3): tRNA Cys [K14222]
* K04C2.10 (CELE_K04C2.10): Unclassified non-coding RNA K04C2.10 [K14229]
* K04C2.9 (CELE_K04C2.9): Unclassified non-coding RNA K04C2.9 [K14225]
* CELE_K04C2.T1
* CELE_K04C2.T2
* K04C2.t3 (CELE_K04C2.T3): tRNA-Lys [K14229]
* K05G3.t1 (CELE_K05G3.T1): tRNA Phe [K14231]
* K06A4.13 (CELE_K06A4.13): Unclassified non-coding RNA K06A4.13 [K14218]
* CELE_K06A4.T1
* rtw-5 (CELE_K06G5.T1): tRNA Trp [K14235]
* K07A1.19 (CELE_K07A1.19): Unclassified non-coding RNA K07A1.19 [K14233]
* K07A1.t1 (CELE_K07A1.T1): tRNA-Ser [K14233]
* K07C10.5 (CELE_K07C10.5): Unclassified non-coding RNA K07C10.5 [K14229]
* CELE_K07C10.T1
* K08B5.4 (CELE_K08B5.4): Unclassified non-coding RNA K08B5.4 [K14224]
* K08B5.5 (CELE_K08B5.5): Unclassified non-coding RNA K08B5.5 [K14231]
* K08B5.t1 (CELE_K08B5.T1): tRNA Phe [K14231]
* K08B5.t2 (CELE_K08B5.T2): tRNA Glu [K14224]
* K08E7.12 (CELE_K08E7.12): Unclassified non-coding RNA K08E7.12 [K14229]
* CELE_K08E7.T1
* CELE_K08H2.T1
* K09A11.t1 (CELE_K09A11.T1): tRNA Tyr [K14236]
* CELE_K09C6.T1
* K09C8.11 (CELE_K09C8.11): Unclassified non-coding RNA K09C8.11 [K14225]
* CELE_K09C8.T1
* K10C8.5 (CELE_K10C8.5): Unclassified non-coding RNA K10C8.5 [K14237]
* K10C8.t1 (CELE_K10C8.T1): tRNA Asp [K14221]
* K11C4.11 (CELE_K11C4.11): Unclassified non-coding RNA K11C4.11 [K14227]
* K11C4.t1 (CELE_K11C4.T1): tRNA Ile [K14227]
* K11E4.10 (CELE_K11E4.10): Unclassified non-coding RNA K11E4.10 [K14229]
* K11E4.11 (CELE_K11E4.11): Unclassified non-coding RNA K11E4.11 [K14229]
* K11E4.7 (CELE_K11E4.7): Unclassified non-coding RNA K11E4.7 [K14229]
* K11E4.9 (CELE_K11E4.9): Unclassified non-coding RNA K11E4.9 [K14229]
* CELE_K11E4.T1
* CELE_K11E4.T2
* CELE_K11E4.T3
* CELE_K11E4.T4
* CELE_K11E4.T5
* CELE_K11E4.T6
* K11H12.t1 (CELE_K11H12.T1): tRNA-Sec [K14238]
* K11H3.11 (CELE_K11H3.11): Unclassified non-coding RNA K11H3.11 [K14233]
* K11H3.9 (CELE_K11H3.9): Unclassified non-coding RNA K11H3.9 [K14233]
* CELE_K11H3.T1
* CELE_K11H3.T2
* K12H4.10 (CELE_K12H4.10): Unclassified non-coding RNA K12H4.10 [K14232]
* K12H4.t1 (CELE_K12H4.T1): tRNA Pro [K14232]
* M01E10.5 (CELE_M01E10.5): Unclassified non-coding RNA M01E10.5 [K14224]
* M01E10.t1 (CELE_M01E10.T1): tRNA Glu [K14224]
* M01E10.t2 (CELE_M01E10.T2): tRNA Glu [K14224]
* M01E5.8 (CELE_M01E5.8): Unclassified non-coding RNA M01E5.8 [K14229]
* CELE_M01E5.T1
* M02F4.12 (CELE_M02F4.12): Unclassified non-coding RNA M02F4.12 [K14224]
* CELE_M02F4.T1
* M02F4.t2 (CELE_M02F4.T2): tRNA Glu [K14224]
* M03A1.12 (CELE_M03A1.12): Unclassified non-coding RNA M03A1.12 [K14218]
* M163.20 (CELE_M163.20): Unclassified non-coding RNA M163.20 [K14229]
* CELE_M163.T2
* CELE_M57.T1
* R01H5.2 (CELE_R01H5.2): Unclassified non-coding RNA R01H5.2 [K14234]
* CELE_R01H5.T1
* CELE_R02E12.T1
* R03E1.5 (CELE_R03E1.5): Unclassified non-coding RNA R03E1.5 [K14233]
* CELE_R03E1.T1
* R03E1.t2 (CELE_R03E1.T2): tRNA Asp [K14221]
* R04A9.t1 (CELE_R04A9.T1): tRNA Gln [K14223]
* R04D3.13 (CELE_R04D3.13): Unclassified non-coding RNA R04D3.13 [K14234]
* R04D3.14 (CELE_R04D3.14): Unclassified non-coding RNA R04D3.14 [K14236]
* CELE_R04D3.T1
* R04D3.t2 (CELE_R04D3.T2): tRNA Asp [K14221]
* R04D3.t3 (CELE_R04D3.T3): tRNA-Pro [K14232]
* R04D3.t4 (CELE_R04D3.T4): tRNA-Tyr [K14236]
* CELE_R04D3.T5
* R04E5.13 (CELE_R04E5.13): Unclassified non-coding RNA R04E5.13 [K14225]
* R04E5.14 (CELE_R04E5.14): Unclassified non-coding RNA R04E5.14 [K14225]
* R04E5.16 (CELE_R04E5.16): Unclassified non-coding RNA R04E5.16 [K14225]
* R04E5.17 (CELE_R04E5.17): Unclassified non-coding RNA R04E5.17 [K14225]
* CELE_R04E5.T1
* CELE_R04E5.T2
* CELE_R04E5.T3
* CELE_R04E5.T4
* R04E5.t5 (CELE_R04E5.T5): tRNA Cys [K14222]
* CELE_R04E5.T6
* R04F11.t1 (CELE_R04F11.T1): tRNA Asn [K14220]
* R09E10.15 (CELE_R09E10.15): Unclassified non-coding RNA R09E10.15 [K14223]
* R09E10.t1 (CELE_R09E10.T1): tRNA Gln [K14223]
* R11.7 (CELE_R11.7): Unclassified non-coding RNA R11.7 [K14236]
* R11.t1 (CELE_R11.T1): tRNA Tyr [K14236]
* R11.t2 (CELE_R11.T2): tRNA Tyr [K14236]
* R11.t3 (CELE_R11.T3): tRNA Tyr [K14236]
* R11.t4 (CELE_R11.T4): tRNA Tyr [K14236]
* R11B5.3 (CELE_R11B5.3): Unclassified non-coding RNA R11B5.3 [K14227]
* R11B5.8 (CELE_R11B5.8): Unclassified non-coding RNA R11B5.8 [K14227]
* CELE_R11B5.T1
* R11B5.t2 (CELE_R11B5.T2): tRNA-Ile [K14227]
* R11B5.t3 (CELE_R11B5.T3): tRNA-Ile [K14227]
* R11G10.t1 (CELE_R11G10.T1): tRNA-Pro [K14232]
* R11G10.t2 (CELE_R11G10.T2): tRNA-Pro [K14232]
* R148.t1 (CELE_R148.T1): tRNA Tyr [K14236]
* T01B4.4 (CELE_T01B4.4): Unclassified non-coding RNA T01B4.4 [K14237]
* T01B4.6 (CELE_T01B4.6): Unclassified non-coding RNA T01B4.6 [K14237]
* T01B4.7 (CELE_T01B4.7): Unclassified non-coding RNA T01B4.7 [K14237]
* T01B4.8 (CELE_T01B4.8): Unclassified non-coding RNA T01B4.8 [K14237]
* CELE_T01B4.T1
* CELE_T01B4.T2
* CELE_T01B4.T3
* CELE_T01B4.T4
* T01C1.9 (CELE_T01C1.9): Unclassified non-coding RNA T01C1.9 [K14219]
* CELE_T01C1.T1
* T02G6.12 (CELE_T02G6.12): Unclassified non-coding RNA T02G6.12 [K14233]
* CELE_T02G6.T1
* T03E6.13 (CELE_T03E6.13): Unclassified non-coding RNA T03E6.13 [K14223]
* T03E6.t1 (CELE_T03E6.T1): tRNA-Gln [K14223]
* CELE_T03G6.T1
* T04D3.10 (CELE_T04D3.10): Unclassified non-coding RNA T04D3.10 [K14225]
* CELE_T04D3.T1
* CELE_T04D3.T2
* CELE_T04D3.T3
* CELE_T04D3.T4
* T04F8.15 (CELE_T04F8.15): Unclassified non-coding RNA T04F8.15 [K14220]
* T04F8.t1 (CELE_T04F8.T1): tRNA Asn [K14220]
* T05A8.10 (CELE_T05A8.10): Unclassified non-coding RNA T05A8.10 [K14228]
* T05A8.9 (CELE_T05A8.9): Unclassified non-coding RNA T05A8.9 [K14228]
* CELE_T05A8.T1
* CELE_T05A8.T2
* CELE_T05C7.T1
* T06H11.17 (CELE_T06H11.17): Unclassified non-coding RNA T06H11.17 [K14219]
* T06H11.18 (CELE_T06H11.18): Unclassified non-coding RNA T06H11.18 [K14219]
* CELE_T06H11.T1
* CELE_T06H11.T2
* CELE_T06H11.T3
* CELE_T07H6.T1
* CELE_T07H6.T2
* T08A9.15 (CELE_T08A9.15): Unclassified non-coding RNA T08A9.15 [K14218]
* T09B4.19 (CELE_T09B4.19): Unclassified non-coding RNA T09B4.19 [K14227]
* T09B4.t1 (CELE_T09B4.T1): tRNA-Ile [K14227]
* T09B4.t2 (CELE_T09B4.T2): tRNA-Ile [K14227]
* T09F5.t1 (CELE_T09F5.T1): tRNA Asn [K14220]
* T10B10.13 (CELE_T10B10.13): Unclassified non-coding RNA T10B10.13 [K14225]
* T10B10.14 (CELE_T10B10.14): Unclassified non-coding RNA T10B10.14 [K14225]
* CELE_T10B10.T1
* CELE_T10B10.T2
* CELE_T10B9.T1
* CELE_T14B4.T1
* T14F9.t1 (CELE_T14F9.T1): tRNA Asp [K14221]
* T14G8.t1 (CELE_T14G8.T1): tRNA Pro [K14232]
* CELE_T15B12.T1
* T16D1.t1 (CELE_T16D1.T1): tRNA-Ile [K14227]
* T19C4.19 (CELE_T19C4.19): Unclassified non-coding RNA T19C4.19 [K14228]
* CELE_T19C4.T1
* T21B4.19 (CELE_T21B4.19): Unclassified non-coding RNA T21B4.19 [K14227]
* T21B4.t1 (CELE_T21B4.T1): tRNA-Ile [K14227]
* T22A3.11 (CELE_T22A3.11): Unclassified non-coding RNA T22A3.11 [K14225]
* CELE_T22A3.T1
* T22C8.9 (CELE_T22C8.9): Unclassified non-coding RNA T22C8.9 [K14228]
* CELE_T22C8.T1
* T22F3.t1 (CELE_T22F3.T1): tRNA-Pro [K14232]
* T22F3.t2 (CELE_T22F3.T2): tRNA-Pro [K14232]
* T22F3.t3 (CELE_T22F3.T3): tRNA Pro [K14232]
* T22F3.t4 (CELE_T22F3.T4): tRNA Pro [K14232]
* T22F7.t1 (CELE_T22F7.T1): tRNA Tyr [K14236]
* T23F1.8 (CELE_T23F1.8): Unclassified non-coding RNA T23F1.8 [K14232]
* T23F1.9 (CELE_T23F1.9): Unclassified non-coding RNA T23F1.9 [K14229]
* T23F1.t1 (CELE_T23F1.T1): tRNA-Lys [K14229]
* T23F1.t2 (CELE_T23F1.T2): tRNA-Pro [K14232]
* T23H4.t1 (CELE_T23H4.T1): tRNA Glu [K14224]
* T25B6.10 (CELE_T25B6.10): Unclassified non-coding RNA T25B6.10 [K14234]
* CELE_T25B6.T1
* CELE_T25B6.T2
* T25D1.4 (CELE_T25D1.4): Unclassified non-coding RNA T25D1.4 [K14231]
* T25D1.t1 (CELE_T25D1.T1): tRNA Phe [K14231]
* T25D1.t2 (CELE_T25D1.T2): tRNA Phe [K14231]
* T25E4.3 (CELE_T25E4.3): Unclassified non-coding RNA T25E4.3 [K14237]
* T25E4.t1 (CELE_T25E4.T1): tRNA Asp [K14221]
* T26C11.t1 (CELE_T26C11.T1): tRNA Glu [K14224]
* T27B1.3 (CELE_T27B1.3): Unclassified non-coding RNA T27B1.3 [K14231]
* T27B1.t1 (CELE_T27B1.T1): tRNA Phe [K14231]
* T28B4.14 (CELE_T28B4.14): Unclassified non-coding RNA T28B4.14 [K14231]
* T28B4.t1 (CELE_T28B4.T1): tRNA Phe [K14231]
* T28C12.t1 (CELE_T28C12.T1): tRNA Cys [K14222]
* CELE_T28D6.T1
* CELE_T28D6.T2
* T28F2.t1 (CELE_T28F2.T1): tRNA-Met [K14230]
* W02G9.7 (CELE_W02G9.7): Unclassified non-coding RNA W02G9.7 [K14234]
* W02G9.9 (CELE_W02G9.9): Unclassified non-coding RNA W02G9.9 [K14234]
* CELE_W02G9.T1
* CELE_W02G9.T2
* CELE_W02H3.T1
* W03C9.11 (CELE_W03C9.11): Unclassified non-coding RNA W03C9.11 [K14237]
* CELE_W03G11.T1
* W06D4.9 (CELE_W06D4.9): Unclassified non-coding RNA W06D4.9 [K14220]
* W06D4.t1 (CELE_W06D4.T1): tRNA Asn [K14220]
* W06G6.18 (CELE_W06G6.18): Unclassified non-coding RNA W06G6.18 [K14221]
* W06G6.19 (CELE_W06G6.19): Unclassified non-coding RNA W06G6.19 [K14221]
* W06G6.t1 (CELE_W06G6.T1): tRNA Asp [K14221]
* W06G6.t2 (CELE_W06G6.T2): tRNA Asp [K14221]
* W06G6.t3 (CELE_W06G6.T3): tRNA Asp [K14221]
* W07G4.t1 (CELE_W07G4.T1): tRNA-Lys [K14229]
* W09D6.10 (CELE_W09D6.10): Unclassified non-coding RNA W09D6.10 [K14232]
* W09D6.t1 (CELE_W09D6.T1): tRNA-Pro [K14232]
* W09D6.t2 (CELE_W09D6.T2): tRNA-Pro [K14232]
* W09G10.t1 (CELE_W09G10.T1): tRNA His [K14226]
* CELE_W09G10.T2
* CELE_W09G10.T3
* CELE_W10G11.T1
* CELE_W10G11.T2
* Y104H12A.t1 (CELE_Y104H12A.T1): tRNA Glu [K14224]
* CELE_Y105C5A.1276: Unclassified non-coding RNA Y105C5A.1276 [K14229]
* CELE_Y105C5A.1277: Unclassified non-coding RNA Y105C5A.1277 [K14218]
* CELE_Y105C5A.T1
* CELE_Y105C5A.T2
* CELE_Y105C5B.1415: Unclassified non-coding RNA Y105C5B.1415 [K14221]
* Y105C5B.t1 (CELE_Y105C5B.T1): tRNA Asp [K14221]
* Y105C5B.t2 (CELE_Y105C5B.T2): tRNA Glu [K14224]
* Y105C5B.t3 (CELE_Y105C5B.T3): tRNA Glu [K14224]
* Y105C5B.t4 (CELE_Y105C5B.T4): tRNA Asp [K14221]
* Y106G6D.t1 (CELE_Y106G6D.T1): tRNA Pro [K14232]
* CELE_Y110A2AL.T1
* CELE_Y110A2AL.T2
* Y116F11A.9 (CELE_Y116F11A.9): Unclassified non-coding RNA Y116F11A.9 [K14220]
* Y116F11A.t1 (CELE_Y116F11A.T1): tRNA Asn [K14220]
* Y119D3B.24 (CELE_Y119D3B.24): Unclassified non-coding RNA Y119D3B.24 [K14227]
* Y119D3B.t1 (CELE_Y119D3B.T1): tRNA-Ile [K14227]
* Y17G9A.t1 (CELE_Y17G9A.T1): tRNA His [K14226]
* CELE_Y18H1A.T1
* Y22D7AL.17 (CELE_Y22D7AL.17): Unclassified non-coding RNA Y22D7AL.17 [K14230]
* CELE_Y22D7AL.T3
* Y22D7AL.t4 (CELE_Y22D7AL.T4): tRNA Glu [K14224]
* CELE_Y25C1A.T1
* CELE_Y25C1A.T2
* Y37A1B.334 (CELE_Y37A1B.334): Unclassified non-coding RNA Y37A1B.334 [K14218]
* CELE_Y37A1B.T1
* Y37B11A.4 (CELE_Y37B11A.4): Unclassified non-coding RNA Y37B11A.4 [K14225]
* Y37B11A.5 (CELE_Y37B11A.5): Unclassified non-coding RNA Y37B11A.5 [K14228]
* CELE_Y37B11A.T2
* Y37E11AL.16 (CELE_Y37E11AL.16): Unclassified non-coding RNA Y37E11AL.16 [K14235]
* sup-29 (CELE_Y37E11AL.T1): tRNA Trp [K14235]
* CELE_Y37E11C.3
* Y38E10A.31 (CELE_Y38E10A.31): Unclassified non-coding RNA Y38E10A.31 [K14218]
* CELE_Y38E10A.T1
* Y38H6A.10 (CELE_Y38H6A.10): Unclassified non-coding RNA Y38H6A.10 [K14220]
* Y38H6A.t1 (CELE_Y38H6A.T1): tRNA Asn [K14220]
* Y39A1A.29 (CELE_Y39A1A.29): Unclassified non-coding RNA Y39A1A.29 [K14234]
* CELE_Y39A1A.T1
* Y39B6A.70 (CELE_Y39B6A.70): Unclassified non-coding RNA Y39B6A.70 [K14231]
* Y39B6A.81 (CELE_Y39B6A.81): Unclassified non-coding RNA Y39B6A.81 [K14224]
* Y39B6A.t10 (CELE_Y39B6A.T10): tRNA Glu [K14224]
* Y39B6A.t9 (CELE_Y39B6A.T9): tRNA Phe [K14231]
* Y39G10AL.5 (CELE_Y39G10AL.5): Unclassified non-coding RNA Y39G10AL.5 [K14225]
* CELE_Y39G10AL.T1
* Y40C5A.16 (CELE_Y40C5A.16): Unclassified non-coding RNA Y40C5A.16 [K14235]
* rtw-6 (CELE_Y40C5A.T1): tRNA Trp [K14235]
* Y40H7A.308 (CELE_Y40H7A.308): Unclassified non-coding RNA Y40H7A.308 [K14226]
* Y40H7A.309 (CELE_Y40H7A.309): Unclassified non-coding RNA Y40H7A.309 [K14226]
* Y40H7A.t1 (CELE_Y40H7A.T1): tRNA His [K14226]
* Y40H7A.t2 (CELE_Y40H7A.T2): tRNA His [K14226]
* CELE_Y43D4A.T1
* CELE_Y43D4A.T2
* Y43F4A.5 (CELE_Y43F4A.5): Unclassified non-coding RNA Y43F4A.5 [K14220]
* Y43F4A.6 (CELE_Y43F4A.6): Unclassified non-coding RNA Y43F4A.6 [K14236]
* Y43F4A.t1 (CELE_Y43F4A.T1): tRNA Tyr [K14236]
* Y43F4A.t2 (CELE_Y43F4A.T2): tRNA Asn [K14220]
* Y46G5A.45 (CELE_Y46G5A.45): Unclassified non-coding RNA Y46G5A.45 [K14219]
* CELE_Y46G5A.T1
* Y49E10.32 (CELE_Y49E10.32): Unclassified non-coding RNA Y49E10.32 [K14223]
* Y49E10.t1 (CELE_Y49E10.T1): tRNA Gln [K14223]
* Y4C6B.98 (CELE_Y4C6B.98): Unclassified non-coding RNA Y4C6B.98 [K14223]
* Y4C6B.t1 (CELE_Y4C6B.T1): tRNA-Gln [K14223]
* Y4C6B.t2 (CELE_Y4C6B.T2): tRNA Trp [K14235]
* CELE_Y51H4A.T2
* CELE_Y51H4A.T3
* CELE_Y51H4A.T4
* CELE_Y51H4A.T5
* CELE_Y51H4A.T6
* Y51H7BR.9 (CELE_Y51H7BR.9): Unclassified non-coding RNA Y51H7BR.9 [K14233]
* CELE_Y51H7BR.T1
* Y53C10A.16 (CELE_Y53C10A.16): Unclassified non-coding RNA Y53C10A.16 [K14224]
* Y53C10A.17 (CELE_Y53C10A.17): Unclassified non-coding RNA Y53C10A.17 [K14224]
* Y53C10A.18 (CELE_Y53C10A.18): Unclassified non-coding RNA Y53C10A.18 [K14224]
* Y53C10A.t1 (CELE_Y53C10A.T1): tRNA Glu [K14224]
* rte-2 (CELE_Y53C10A.T2): tRNA Glu [K14224]
* Y53C10A.t3 (CELE_Y53C10A.T3): tRNA Glu [K14224]
* Y53C12A.12 (CELE_Y53C12A.12): Unclassified non-coding RNA Y53C12A.12 [K14231]
* Y53C12A.t1 (CELE_Y53C12A.T1): tRNA Phe [K14231]
* Y54G2A.65 (CELE_Y54G2A.65): Unclassified non-coding RNA Y54G2A.65 [K14221]
* Y54G2A.70 (CELE_Y54G2A.70): Unclassified non-coding RNA Y54G2A.70 [K14221]
* Y54G2A.t1 (CELE_Y54G2A.T1): tRNA Asp [K14221]
* Y54G2A.t2 (CELE_Y54G2A.T2): tRNA Asp [K14221]
* Y54G2A.t3 (CELE_Y54G2A.T3): tRNA Asp [K14221]
* Y54G2A.t4 (CELE_Y54G2A.T4): tRNA Asp [K14221]
* Y54G2A.t5 (CELE_Y54G2A.T5): tRNA Asp [K14221]
* Y55F3BR.16 (CELE_Y55F3BR.16): Unclassified non-coding RNA Y55F3BR.16 [K14224]
* Y55F3BR.t1 (CELE_Y55F3BR.T1): tRNA Glu [K14224]
* Y57A10B.8 (CELE_Y57A10B.8): Unclassified non-coding RNA Y57A10B.8 [K14227]
* Y57A10B.t1 (CELE_Y57A10B.T1): tRNA-Ile [K14227]
* CELE_Y57A10C.T1
* CELE_Y57G11B.T1
* Y57G11C.t1 (CELE_Y57G11C.T1): tRNA His [K14226]
* Y59E1B.5 (CELE_Y59E1B.5): Unclassified non-coding RNA Y59E1B.5 [K14232]
* Y59E1B.t2 (CELE_Y59E1B.T2): tRNA-Pro [K14232]
* Y65A5A.26 (CELE_Y65A5A.26): Unclassified non-coding RNA Y65A5A.26 [K14237]
* CELE_Y65A5A.T3
* Y65A5A.t4 (CELE_Y65A5A.T4): tRNA His [K14226]
* Y66D12A.29 (CELE_Y66D12A.29): Unclassified non-coding RNA Y66D12A.29 [K14231]
* Y66D12A.t1 (CELE_Y66D12A.T1): tRNA Phe [K14231]
* Y69A2AR.41 (CELE_Y69A2AR.41): Unclassified non-coding RNA Y69A2AR.41 [K14224]
* Y69A2AR.t2 (CELE_Y69A2AR.T2): tRNA Glu [K14224]
* Y70C5A.5 (CELE_Y70C5A.5): Unclassified non-coding RNA Y70C5A.5 [K14229]
* Y70C5A.t1 (CELE_Y70C5A.T1): tRNA-Lys [K14229]
* Y71H2AM.t1 (CELE_Y71H2AM.T1): tRNA-Pro [K14232]
* Y73B6BL.283 (CELE_Y73B6BL.283): Unclassified non-coding RNA Y73B6BL.283 [K14237]
* CELE_Y73F8A.1164: Unclassified non-coding RNA Y73F8A.1164 [K14233]
* CELE_Y73F8A.1171: Unclassified non-coding RNA Y73F8A.1171 [K14233]
* CELE_Y73F8A.T1
* sup-24 (CELE_Y73F8A.T2): tRNA Trp [K14235]
* CELE_Y73F8A.T3
* CELE_Y73F8A.T4
* CELE_Y75D11A.T2
* Y7A5A.14 (CELE_Y7A5A.14): Unclassified non-coding RNA Y7A5A.14 [K14233]
* Y7A5A.15 (CELE_Y7A5A.15): Unclassified non-coding RNA Y7A5A.15 [K14233]
* Y7A5A.16 (CELE_Y7A5A.16): Unclassified non-coding RNA Y7A5A.16 [K14233]
* Y7A5A.18 (CELE_Y7A5A.18): Unclassified non-coding RNA Y7A5A.18 [K14232]
* Y7A5A.19 (CELE_Y7A5A.19): Unclassified non-coding RNA Y7A5A.19 [K14232]
* CELE_Y7A5A.T1
* Y7A5A.t2 (CELE_Y7A5A.T2): tRNA-Pro [K14232]
* Y7A5A.t3 (CELE_Y7A5A.T3): tRNA-Pro [K14232]
* CELE_Y7A5A.T4
* CELE_Y7A5A.T5
* Y7A9D.62 (CELE_Y7A9D.62): Unclassified non-coding RNA Y7A9D.62 [K14218]
* Y7A9D.63 (CELE_Y7A9D.63): Unclassified non-coding RNA Y7A9D.63 [K14226]
* Y7A9D.66 (CELE_Y7A9D.66): Unclassified non-coding RNA Y7A9D.66 [K14237]
* Y7A9D.t1 (CELE_Y7A9D.T1): tRNA His [K14226]
* CELE_Y7A9D.T3
* CELE_Y82E9BR.T1
* Y92C3A.5 (CELE_Y92C3A.5): Unclassified non-coding RNA Y92C3A.5 [K14227]
* Y92C3A.9 (CELE_Y92C3A.9): Unclassified non-coding RNA Y92C3A.9 [K14227]
* Y92C3A.t2 (CELE_Y92C3A.T2): tRNA-Ile [K14227]
* Y92C3A.t3 (CELE_Y92C3A.T3): tRNA-Ile [K14227]
* Y92H12A.8 (CELE_Y92H12A.8): Unclassified non-coding RNA Y92H12A.8 [K14219]
* CELE_Y92H12A.T1
* Y95B8A.13 (CELE_Y95B8A.13): Unclassified non-coding RNA Y95B8A.13 [K14235]
* Y95B8A.t1 (CELE_Y95B8A.T1): tRNA Trp [K14235]
* Y95D11A.4 (CELE_Y95D11A.4): Unclassified non-coding RNA Y95D11A.4 [K14231]
* Y95D11A.t1 (CELE_Y95D11A.T1): tRNA Phe [K14231]
* CELE_Y97E10C.T1
* ZC132.10 (CELE_ZC132.10): Unclassified non-coding RNA ZC132.10 [K14225]
* CELE_ZC132.T1
* ZC412.12 (CELE_ZC412.12): Unclassified non-coding RNA ZC412.12 [K14231]
* ZC412.t1 (CELE_ZC412.T1): tRNA Phe [K14231]
* ZC412.t2 (CELE_ZC412.T2): tRNA Cys [K14222]
* ZC449.10 (CELE_ZC449.10): Unclassified non-coding RNA ZC449.10 [K14226]
* ZC449.t1 (CELE_ZC449.T1): tRNA His [K14226]
* ZC455.14 (CELE_ZC455.14): Unclassified non-coding RNA ZC455.14 [K14233]
* ZC455.t1 (CELE_ZC455.T1): tRNA-Ser [K14233]
* CELE_ZK1010.T1
* CELE_ZK1067.10: Unclassified non-coding RNA ZK1067.10 [K14236]
* ZK1067.t1 (CELE_ZK1067.T1): tRNA Tyr [K14236]
* ZK154.8 (CELE_ZK154.8): Unclassified non-coding RNA ZK154.8 [K14225]
* ZK154.t1 (CELE_ZK154.T1): tRNA Asn [K14220]
* ZK154.t2 (CELE_ZK154.T2): tRNA Asn [K14220]
* CELE_ZK154.T3
* CELE_ZK154.T4
* ZK154.t5 (CELE_ZK154.T5): tRNA Asn [K14220]
* ZK262.17 (CELE_ZK262.17): Unclassified non-coding RNA ZK262.17 [K14234]
* CELE_ZK262.T1
* CELE_ZK380.T1
* CELE_ZK39.T1
* ZK507.t1 (CELE_ZK507.T1): tRNA Asn [K14220]
* ZK563.8 (CELE_ZK563.8): Unclassified non-coding RNA ZK563.8 [K14234]
* CELE_ZK563.T1
* ZK617.10 (CELE_ZK617.10): Unclassified non-coding RNA ZK617.10 [K14232]
* ZK617.t1 (CELE_ZK617.T1): tRNA-Pro [K14232]
* ZK622.6 (CELE_ZK622.6): Unclassified non-coding RNA ZK622.6 [K14224]
* ZK622.8 (CELE_ZK622.8): Unclassified non-coding RNA ZK622.8 [K14218]
* CELE_ZK622.T1
* rte-4 (CELE_ZK622.T2): tRNA Glu [K14224]
* ZK678.10 (CELE_ZK678.10): Unclassified non-coding RNA ZK678.10 [K14232]
* ZK678.11 (CELE_ZK678.11): Unclassified non-coding RNA ZK678.11 [K14228]
* CELE_ZK678.T1
* ZK678.t2 (CELE_ZK678.T2): tRNA Pro [K14232]
* ZK678.t3 (CELE_ZK678.T3): tRNA-Pro [K14232]
* ZK678.t4 (CELE_ZK678.T4): tRNA Pro [K14232]
* ZK678.t5 (CELE_ZK678.T5): tRNA Pro [K14232]
* ZK783.8 (CELE_ZK783.8): Unclassified non-coding RNA ZK783.8 [K14224]
* ZK783.t1 (CELE_ZK783.T1): tRNA Glu [K14224]
* CELE_ZK822.T1
* ZK899.10 (CELE_ZK899.10): Unclassified non-coding RNA ZK899.10 [K14232]
* ZK899.t1 (CELE_ZK899.T1): tRNA-Pro [K14232]
* ZK970.10 (CELE_ZK970.10): Unclassified non-coding RNA ZK970.10 [K14232]
* ZK970.11 (CELE_ZK970.11): Unclassified non-coding RNA ZK970.11 [K14232]
* ZK970.t1 (CELE_ZK970.T1): tRNA-Pro [K14232]
* ZK970.t2 (CELE_ZK970.T2): tRNA-Pro [K14232]
* ZK970.t3 (CELE_ZK970.T3): tRNA Pro [K14232]
* ZK970.t4 (CELE_ZK970.T4): tRNA Pro [K14232]
* ZK994.10 (CELE_ZK994.10): Unclassified non-coding RNA ZK994.10 [K14229]
* ZK994.11 (CELE_ZK994.11): Unclassified non-coding RNA ZK994.11 [K14229]
* ZK994.9 (CELE_ZK994.9): Unclassified non-coding RNA ZK994.9 [K14234]
* ZK994.t1 (CELE_ZK994.T1): tRNA-Lys [K14229]
* ZK994.t2 (CELE_ZK994.T2): tRNA-Lys [K14229]
* CELE_ZK994.T3
* KEF34_t03: tRNA Trp [K14235]
* KEF34_t20: tRNA-Gly [K14225]
* KEF34_t21: tRNA His [K14226]
